Citric Acid Cycle in Halocynthiibacter namhaensis RA2 3
Subsystem of EMBL GEMs Halocynthiibacter namhaensis RA2 3, a genome-scale metabolic model of Halocynthiibacter namhaensis RA2 3. It holds 9 reactions and 8 genes.
The model file names no subsystems; reactions are grouped by the subsystem or pathway that their identifiers have in BiGG, VMH, KEGG or MetaCyc, so a group may be only a fragment of its pathway.

reaction | equation | compartment | EC | gene rule | PMID
AKGDb: Oxoglutarate dehydrogenase (dihydrolipoamide S-succinyltransferase) | CoA + S Succinyldihydrolipoamide -> Succinyl-CoA + Dihydrolipoamide | cytosol | 2.3.1.61 | WP_039018976.1 | -
SUCOAS: Succinyl-CoA synthetase (ADP-forming) | ATP + CoA + Succinate <-> ADP + Phosphate + Succinyl-CoA | cytosol | 6.2.1.5 | WP_039018968.1 and WP_039018970.1 | -
FUM: Fumarase | Fumarate + H2O <-> L-Malate | cytosol | 4.2.1.2 | WP_039019723.1 | -
MDH: Malate dehydrogenase | L-Malate + NAD+ <-> H+ + NADH + Oxaloacetate | cytosol | 1.1.1.37 | WP_039018966.1 | -
CS: Citrate synthase | Acetyl-CoA + H2O + Oxaloacetate -> Citrate + CoA + H+ | cytosol | 2.3.3.3 | WP_039019114.1 | -
ACONT: Aconitase | Citrate <-> Isocitrate | cytosol | 4.2.1.3 | WP_039018181.1 | -
ACONTb: Aconitase (half-reaction B, Isocitrate hydro-lyase) | Cis-Aconitate + H2O <-> Isocitrate | cytosol | 4.2.1.3 | WP_039018181.1 | -
ICDHyr: Isocitrate dehydrogenase (NADP) | Isocitrate + NADP+ <-> 2-Oxoglutarate + CO2 + NADPH | cytosol | 1.1.1.42 | WP_039019781.1 | -
ACONTa: Aconitase (half-reaction A, Citrate hydro-lyase) | Citrate <-> Cis-Aconitate + H2O | cytosol | 4.2.1.3 | WP_039018181.1 | -

Genes: WP_039018181.1, WP_039018976.1, WP_039019114.1, WP_039019723.1, WP_039019781.1, WP_039018966.1, WP_039018968.1, WP_039018970.1